Carnitine metabolism in Salibacterium salarium

Class: Amine and polyamine metabolism. Proteins placed by automatic annotation (unreviewed entries).

Member: carnitine 3-dehydrogenase (EC 1.1.1.108). Genes: D7Z54_12310 (A0A3R9Q3X3)
  carnitine + NAD(+) = 3-dehydrocarnitine + NADH + H(+) [RHEA:19265]
